Organism: Polytolypa hystricis UAMH7299. Proteins placed by automatic annotation (unreviewed entries).

Other members. Genes: AJ80_01130 (A0A2B7Z1R1)

Pathway: S-adenosylmethioninamine biosynthesis (amine and polyamine biosynthesis) in Polytolypa hystricis UAMH7299.
